Organism: Chryseobacterium luteum. Proteins placed by automatic annotation (unreviewed entries).

Sub-pathway: L-proline from L-glutamate 5-semialdehyde
Step 1 of 1: pyrroline-5-carboxylate reductase (EC 1.5.1.2). Genes: proC (IX38_05405, A0A085ZWP7)
  L-proline + NAD(+) = (S)-1-pyrroline-5-carboxylate + NADH + 2 H(+) [RHEA:14105]
  L-proline + NADP(+) = (S)-1-pyrroline-5-carboxylate + NADPH + 2 H(+) [RHEA:14109]

Not placed at a step:
Other members. Genes: rocD (IX38_03670, A0A085ZVU9)

Pathway: L-proline biosynthesis (amino-acid biosynthesis) in Chryseobacterium luteum.
